Tyrosine metabolism - Microlunatus phosphovorus
KEGG pathway mph00350
Organism: Microlunatus phosphovorus (Prokaryotes > Bacteria > Actinomycetota > Microlunatus)
Projected from a reference pathway through KEGG orthologs, so not all of it need apply to this organism.
Class: Metabolism > Amino acid metabolism

Tyrosine degradation, tyrosine => homogentisate (module M00044, partly present)
1) L-Tyrosine <=> 3-(4-Hydroxyphenyl)pyruvate. L-Tyrosine + 2-Oxoglutarate <=> 3-(4-Hydroxyphenyl)pyruvate + L-Glutamate (R00734, EC 2.6.1.1, 2.6.1.9). Catalysed by aspartate aminotransferase: aspC (MLP_19820), aspC (MLP_19830); histidinol-phosphate aminotransferase: hisC (MLP_28550), aroT (MLP_48240).
2) 3-(4-Hydroxyphenyl)pyruvate => Homogentisate. 3-(4-Hydroxyphenyl)pyruvate + Oxygen <=> Homogentisate + CO2 (R02521, EC 1.13.11.27). Catalysed by 4-hydroxyphenylpyruvate dioxygenase: hpd (MLP_39040).
3) Homogentisate => 4-Maleylacetoacetate. Homogentisate + Oxygen <=> 4-Maleylacetoacetate (R02519, EC 1.13.11.5). Catalysed by homogentisate 1,2-dioxygenase: hmgA (MLP_38990).
4) 4-Maleylacetoacetate => 4-Fumarylacetoacetate. Reaction R03181. No gene is listed for this step.
5) 4-Fumarylacetoacetate => Acetoacetate + Fumarate. Acetoacetate + Fumarate <=> 4-Fumarylacetoacetate + H2O (R01364, EC 3.7.1.2). Catalysed by fumarylacetoacetase: MLP_39020.

Further reactions
3,4-Dihydroxy-L-phenylalanine => Dopamine. 3,4-Dihydroxy-L-phenylalanine <=> Dopamine + CO2 (R02080, EC 4.1.1.28). Catalysed by aromatic-L-amino-acid/L-tryptophan decarboxylase: ddc (MLP_41930).
L-Tyrosine => Tyramine. L-Tyrosine <=> Tyramine + CO2 (R00736, EC 4.1.1.28). Catalysed by aromatic-L-amino-acid/L-tryptophan decarboxylase: ddc.
Tyramine => 4-Hydroxyphenylacetaldehyde. Tyramine + H2O + Oxygen <=> 4-Hydroxyphenylacetaldehyde + Ammonia + Hydrogen peroxide (R02382, EC 1.4.3.21, 1.4.3.4). Catalysed by monoamine oxidase: MLP_19140; primary-amine oxidase: MLP_35100.
Maleylpyruvate <=> 3-Fumarylpyruvate (R03868, EC 5.2.1.4). Catalysed by maleylpyruvate isomerase: MLP_13650.
2,4-Dihydroxyhept-2-enedioate => Succinate semialdehyde. Succinate semialdehyde + Pyruvate <=> 2,4-Dihydroxyhept-2-enedioate (R01647, EC 4.1.2.52). Catalysed by 4-hydroxy-2-oxoheptanedioate aldolase: MLP_14350.
Succinate semialdehyde => Succinate. Succinate semialdehyde + NAD+ + H2O <=> Succinate + NADH + H+ (R00713, EC 1.2.1.16). Catalysed by succinate-semialdehyde dehydrogenase / glutarate-semialdehyde dehydrogenase: gabD (MLP_12240), gabD (MLP_16920), gabD (MLP_21580), gabD (MLP_24100), gabD (MLP_35130).
Succinate semialdehyde => Succinate. Succinate semialdehyde + NADP+ + H2O <=> Succinate + NADPH + H+ (R00714, EC 1.2.1.16, 1.2.1.79). Catalysed by succinate-semialdehyde dehydrogenase / glutarate-semialdehyde dehydrogenase: gabD.
Dopamine => 3,4-Dihydroxyphenylacetaldehyde. Dopamine + H2O + Oxygen <=> 3,4-Dihydroxyphenylacetaldehyde + Ammonia + Hydrogen peroxide (R04300, EC 1.4.3.21, 1.4.3.4). Catalysed by monoamine oxidase: MLP_19140; primary-amine oxidase: MLP_35100.
3-Methoxytyramine => 3-Methoxy-4-hydroxyphenylacetaldehyde. 3-Methoxytyramine + H2O + Oxygen <=> 3-Methoxy-4-hydroxyphenylacetaldehyde + Hydrogen peroxide + Ammonia (R04890, EC 1.4.3.4). Catalysed by monoamine oxidase: MLP_19140.
L-Noradrenaline => 3,4-Dihydroxymandelaldehyde. L-Noradrenaline + H2O + Oxygen <=> 3,4-Dihydroxymandelaldehyde + Ammonia + Hydrogen peroxide (R02532, EC 1.4.3.4). Catalysed by monoamine oxidase: MLP_19140.
L-Normetanephrine => 3-Methoxy-4-hydroxyphenylglycolaldehyde. L-Normetanephrine + H2O + Oxygen <=> 3-Methoxy-4-hydroxyphenylglycolaldehyde + Ammonia + Hydrogen peroxide (R04893, EC 1.4.3.4). Catalysed by monoamine oxidase: MLP_19140.
L-Adrenaline => 3,4-Dihydroxymandelaldehyde. L-Adrenaline + H2O + Oxygen <=> 3,4-Dihydroxymandelaldehyde + Methylamine + Hydrogen peroxide (R02919, EC 1.4.3.4). Catalysed by monoamine oxidase: MLP_19140.
L-Metanephrine => 3-Methoxy-4-hydroxyphenylglycolaldehyde. L-Metanephrine + H2O + Oxygen <=> 3-Methoxy-4-hydroxyphenylglycolaldehyde + Hydrogen peroxide + Methylamine (R04894, EC 1.4.3.4). Catalysed by monoamine oxidase: MLP_19140.
3,4-Dihydroxyphenylethyleneglycol <=> 3,4-Dihydroxymandelaldehyde. 3,4-Dihydroxyphenylethyleneglycol + NAD+ <=> 3,4-Dihydroxymandelaldehyde + NADH + H+ (R04880, EC 1.1.1.1). Catalysed by alcohol dehydrogenase: MLP_02790; alcohol dehydrogenase, propanol-preferring: MLP_22910, MLP_37980, adh (MLP_46910).
